L-histidine degradation into L-glutamate in Spermophilus dauricus

Class: Amino-acid degradation. Proteins placed by automatic annotation (unreviewed entries).

Sub-pathway: N-formimidoyl-L-glutamate from L-histidine
Step 1 of 3: histidine ammonia-lyase (EC 4.3.1.3). Genes: ENSSDAG00000004856.1 (A0A8C9P478)
  L-histidine = trans-urocanate + NH4(+) [RHEA:21232]
Step 3 of 3: imidazolonepropionase (EC 3.5.2.7). Genes: ENSSDAG00000020467.1 (A0A8C9QF61)
  4-imidazolone-5-propanoate + H2O = N-formimidoyl-L-glutamate [RHEA:23660]

Not placed at a step:
Other members. Genes: ENSSDAG00000003953.1 (A0A8C9P1R7), ENSSDAG00000017947.1 (A0A8C9Q5Y9)
